N-acetylmuramate degradation in Silvibacterium bohemicum

Class: Amino-sugar metabolism. Proteins placed by automatic annotation (unreviewed entries).

Member: N-acetylmuramic acid 6-phosphate etherase (EC 4.2.1.126). Genes: murQ (HNQ77_002915, A0A841JZ19), murQ (HNQ77_003569, A0A841K4R7)
  N-acetyl-D-muramate 6-phosphate + H2O = N-acetyl-D-glucosamine 6-phosphate + (R)-lactate [RHEA:26410]
